G2/M Checkpoints

Organism: Plasmodium falciparum
Source: Reactome R-PFA-69481

Inferred computationally, by protein orthology, from the curated human pathway; names of forms and residue numbers follow that pathway's proteins.

Parent pathway: Cell Cycle Checkpoints
Child pathways:
- G2/M DNA damage checkpoint

Members (sub-pathways included) (1): PF3D7_1423600